# Glutathione metabolism - Cereibacter sphaeroides KD131
KEGG pathway rsk00480
Organism: Cereibacter sphaeroides KD131 (Prokaryotes > Bacteria > Alphaproteobacteria > Cereibacter)
Projected from a reference pathway through KEGG orthologs, so not all of it need apply to this organism.
Class: Metabolism > Metabolism of other amino acids

[Glutathione biosynthesis, glutamate => glutathione (module M00118, complete in this genome)]
1) L-Glutamate => gamma-L-Glutamyl-L-cysteine. ATP + L-Glutamate + L-Cysteine <=> ADP + Orthophosphate + gamma-L-Glutamyl-L-cysteine (R00894, EC 6.3.2.2). Catalysed by glutamate---cysteine ligase: RSKD131_2397.
2) gamma-L-Glutamyl-L-cysteine => Glutathione. ATP + gamma-L-Glutamyl-L-cysteine + Glycine <=> ADP + Orthophosphate + Glutathione (R00497, EC 6.3.2.3). Catalysed by glutathione synthase: RSKD131_0119.

[Further reactions]
* 5-Oxoproline => L-Glutamate. ATP + 5-Oxoproline + 2 H2O <=> ADP + Orthophosphate + L-Glutamate (R00251, EC 3.5.2.9). Catalysed by 5-oxoprolinase (ATP-hydrolysing) subunit A: RSKD131_3620; 5-oxoprolinase (ATP-hydrolysing) subunit C: RSKD131_3615.
* NADPH + Glutathione disulfide => NADP+ + Glutathione. 2 Glutathione + NADP+ <=> Glutathione disulfide + NADPH + H+ (R00115, EC 1.8.1.7). Catalysed by glutathione reductase (NADPH): RSKD131_1687.
* Glutathione => Glutathione disulfide. Hydrogen peroxide + 2 Glutathione <=> Glutathione disulfide + 2 H2O (R00274, EC 1.11.1.9). Catalysed by glutathione peroxidase: RSKD131_0705.
* Glutathione => Cys-Gly + L-Glutamate. Glutathione + H2O <=> Cys-Gly + L-Glutamate (R00494, EC 3.4.19.13). Catalysed by gamma-glutamyltranspeptidase / glutathione hydrolase: RSKD131_2891, RSKD131_3447.
* Cys-Gly => Glycine + L-Cysteine. Cys-Gly + H2O <=> L-Cysteine + Glycine (R00899, EC 3.4.11.1, 3.4.11.2). Catalysed by leucyl aminopeptidase: RSKD131_1215, RSKD131_2778; aminopeptidase N: RSKD131_0284.
* Glutathione + L-Amino acid => (5-L-Glutamyl)-L-amino acid + Cys-Gly. Glutathione + L-Amino acid <=> Cys-Gly + (5-L-Glutamyl)-L-amino acid (R01262, EC 2.3.2.2). Catalysed by gamma-glutamyltranspeptidase / glutathione hydrolase: RSKD131_2891, RSKD131_3447.
* RX + Glutathione => R-S-Glutathione. RX + Glutathione <=> Halide + R-S-Glutathione (R03522, EC 2.5.1.18). Catalysed by glutathione S-transferase: RSKD131_2131, RSKD131_2269, RSKD131_2540, RSKD131_3289, RSKD131_3290, RSKD131_3542, RSKD131_4222.
* R-S-Glutathione => R-S-Cysteinylglycine + L-Glutamate. R-S-Glutathione + H2O <=> R-S-Cysteinylglycine + L-Glutamate (R03916, EC 2.3.2.2). Catalysed by gamma-glutamyltranspeptidase / glutathione hydrolase: RSKD131_2891, RSKD131_3447.
* R-S-Cysteinylglycine => S-Substituted L-cysteine + Glycine. R-S-Cysteinylglycine + H2O <=> S-Substituted L-cysteine + Glycine (R04951, EC 3.4.11.1, 3.4.11.2). Catalysed by leucyl aminopeptidase: RSKD131_1215, RSKD131_2778; aminopeptidase N: RSKD131_0284.
* Glutathione <=> Cys-Gly + 5-Oxoproline (R11861, EC 4.3.2.7). Catalysed by glutathione-specific gamma-glutamylcyclotransferase: RSKD131_0611.
* Glutathione => Glutathione disulfide. 2 Glutathione + ROOH <=> Glutathione disulfide + H2O + ROH (R12578, EC 1.11.1.27). Catalysed by glutaredoxin/glutathione-dependent peroxiredoxin: RSKD131_2271.
* NADP+ => NADPH. Isocitrate + NADP+ <=> 2-Oxoglutarate + CO2 + NADPH + H+ (R00267, EC 1.1.1.42). Catalysed by isocitrate dehydrogenase: RSKD131_1778, RSKD131_2956.
* NADP+ => NADPH. beta-D-Glucose 6-phosphate + NADP+ <=> D-Glucono-1,5-lactone 6-phosphate + NADPH + H+ (R02736, EC 1.1.1.363, 1.1.1.49). Catalysed by glucose-6-phosphate 1-dehydrogenase: RSKD131_1057.
* L-Ornithine => Putrescine. L-Ornithine <=> Putrescine + CO2 (R00670, EC 4.1.1.17). Catalysed by ornithine decarboxylase: RSKD131_0293.

[Modules complete in this genome]
* Glutathione biosynthesis, glutamate => glutathione (M00118)
